L-arginine degradation via ADI pathway in Mycolicibacterium duvalii

Class: Amino-acid degradation. Proteins placed by automatic annotation (unreviewed entries).

Sub-pathway: carbamoyl phosphate from L-arginine
Step 1 of 2: arginine deiminase (EC 3.5.3.6). Genes: arcA (MDUV_53350, A0A7I7K8R4)
  L-arginine + H2O = L-citrulline + NH4(+) [RHEA:19597]
